Aminoacyl-tRNA synthetases in Lachnoclostridium phytofermentans ISDg

Genome GCF_000018685.1 (Clostridia); 22 of 26 orthologous groups present.

- AlaS, Alanyl-tRNA synthetase (COG0013; EC 6.1.1.7): CPHY_RS05075 (WP_012198983.1, 591 aa), CPHY_RS13500 (WP_012200630.1, 879 aa)
  tRNA(Ala) + L-alanine + ATP = L-alanyl-tRNA(Ala) + AMP + diphosphate
- AsnS, Aspartyl/asparaginyl-tRNA synthetase (COG0017; EC 6.1.1.22): CPHY_RS00565 (WP_041703815.1, 463 aa), CPHY_RS03435 (WP_012198667.1, 445 aa), CPHY_RS06000 (WP_012199165.1, 441 aa)
  tRNA(Asn) + L-asparagine + ATP = L-asparaginyl-tRNA(Asn) + AMP + diphosphate + H(+)
- ArgS, Arginyl-tRNA synthetase (COG0018; EC 6.1.1.19): CPHY_RS06685 (WP_012199306.1, 594 aa), CPHY_RS07990 (WP_012199563.1, 624 aa)
  tRNA(Arg) + L-arginine + ATP = L-arginyl-tRNA(Arg) + AMP + diphosphate
- AspS, Aspartyl-tRNA synthetase (COG0173; EC 6.1.1.12): CPHY_RS03015 (WP_012198584.1, 598 aa)
  tRNA(Asp) + L-aspartate + ATP = L-aspartyl-tRNA(Asp) + AMP + diphosphate
- CysS, Cysteinyl-tRNA synthetase (COG0215; EC 6.1.1.16): CPHY_RS17215 (WP_012201326.1, 470 aa)
  tRNA(Cys) + L-cysteine + ATP = L-cysteinyl-tRNA(Cys) + AMP + diphosphate
- GatA, Asp-tRNAAsn/Glu-tRNAGln amidotransferase A subunit or related amidase (COG0154; EC 6.3.5.7): CPHY_RS03445 (WP_012198669.1, 494 aa)
  L-glutamyl-tRNA(Gln) + L-glutamine + ATP + H2O = L-glutaminyl-tRNA(Gln) + L-glutamate + ADP + phosphate + H(+)
- GatB, Asp-tRNAAsn/Glu-tRNAGln amidotransferase B subunit (COG0064): CPHY_RS03450 (WP_012198670.1, 478 aa)
- GatC, Asp-tRNAAsn/Glu-tRNAGln amidotransferase C subunit (COG0721): CPHY_RS03440 (WP_012198668.1, 95 aa)
- GRS1, Glycyl-tRNA synthetase (COG0423; EC 6.1.1.14): CPHY_RS03495 (WP_012198679.1, 462 aa), CPHY_RS10690 (WP_157668798.1, 457 aa)
  tRNA(Gly) + glycine + ATP = glycyl-tRNA(Gly) + AMP + diphosphate
- HisS, Histidyl-tRNA synthetase (COG0124; EC 6.1.1.21): CPHY_RS03010 (WP_012198583.1, 417 aa), CPHY_RS05340 (WP_012199035.1, 413 aa)
  tRNA(His) + L-histidine + ATP = L-histidyl-tRNA(His) + AMP + diphosphate + H(+)
- IleS, Isoleucyl-tRNA synthetase (COG0060; EC 6.1.1.5): CPHY_RS19830 (WP_012201827.1, 1091 aa)
  tRNA(Ile) + L-isoleucine + ATP = L-isoleucyl-tRNA(Ile) + AMP + diphosphate
- LeuS, Leucyl-tRNA synthetase (COG0495; EC 6.1.1.4): CPHY_RS04985 (WP_012198967.1, 807 aa)
  tRNA(Leu) + L-leucine + ATP = L-leucyl-tRNA(Leu) + AMP + diphosphate
- LysU, Lysyl-tRNA synthetase (class II) (COG1190; EC 6.1.1.6): CPHY_RS13275 (WP_012200588.1, 489 aa)
  tRNA(Lys) + L-lysine + ATP = L-lysyl-tRNA(Lys) + AMP + diphosphate
- MetG, Methionyl-tRNA synthetase (COG0143; EC 6.1.1.10): CPHY_RS00185 (WP_012198059.1, 664 aa), CPHY_RS22060 (WP_049762307.1, 144 aa), CPHY_RS22065 (WP_242657969.1, 119 aa)
  tRNA(Met) + L-methionine + ATP = L-methionyl-tRNA(Met) + AMP + diphosphate
- PheS, Phenylalanyl-tRNA synthetase alpha subunit (COG0016; EC 6.1.1.20): CPHY_RS18040 (WP_012201476.1, 339 aa)
  tRNA(Phe) + L-phenylalanine + ATP = L-phenylalanyl-tRNA(Phe) + AMP + diphosphate + H(+)
- PheT, Phenylalanyl-tRNA synthetase beta subunit (COG0072; EC 6.1.1.20): CPHY_RS18035 (WP_012201475.1, 812 aa)
  tRNA(Phe) + L-phenylalanine + ATP = L-phenylalanyl-tRNA(Phe) + AMP + diphosphate + H(+)
- ProS, Prolyl-tRNA synthetase (COG0442; EC 6.1.1.15): CPHY_RS19855 (WP_012201832.1, 477 aa)
  tRNA(Pro) + L-proline + ATP = L-prolyl-tRNA(Pro) + AMP + diphosphate
- SerS, Seryl-tRNA synthetase (COG0172; EC 6.1.1.11): CPHY_RS05880 (WP_012199139.1, 425 aa)
  (1) tRNA(Ser) + L-serine + ATP = L-seryl-tRNA(Ser) + AMP + diphosphate + H(+). (2) tRNA(Sec) + L-serine + ATP = L-seryl-tRNA(Sec) + AMP + diphosphate + H(+)
- TrpS, Tryptophanyl-tRNA synthetase (COG0180; EC 6.1.1.2): CPHY_RS18055 (WP_012201479.1, 331 aa)
  tRNA(Trp) + L-tryptophan + ATP = L-tryptophyl-tRNA(Trp) + AMP + diphosphate + H(+)
- TyrS, Tyrosyl-tRNA synthetase (COG0162; EC 6.1.1.1): CPHY_RS04075 (WP_012198791.1, 402 aa), CPHY_RS13300 (WP_012200592.1, 410 aa)
  tRNA(Tyr) + L-tyrosine + ATP = L-tyrosyl-tRNA(Tyr) + AMP + diphosphate + H(+)
- ThrS, Threonyl-tRNA synthetase (COG0441; EC 6.1.1.3): CPHY_RS04010 (WP_012198778.1, 652 aa), CPHY_RS13755 (WP_012200678.1, 584 aa)
  tRNA(Thr) + L-threonine + ATP = L-threonyl-tRNA(Thr) + AMP + diphosphate + H(+)
- ValS, Valyl-tRNA synthetase (COG0525; EC 6.1.1.9): CPHY_RS02605 (WP_012198503.1, 892 aa)
  tRNA(Val) + L-valine + ATP = L-valyl-tRNA(Val) + AMP + diphosphate
Not found in this genome: GlyS (COG0751), GlyQ (COG0752), LysS (COG1384), SepRS (COG2024)
